CTP biosynthesis via de novo pathway in Vagococcus hydrophili

Class: Pyrimidine metabolism. Proteins placed by automatic annotation (unreviewed entries).

Sub-pathway: UDP from UMP (UMPK route)
Step 1 of 1: UMP kinase (EC 2.7.4.22). Genes: pyrH (G7082_13985, A0A6G8AX22)
  UMP + ATP = UDP + ADP [RHEA:24400]

Sub-pathway: CTP from UDP
Step 2 of 2: CTP synthase (glutamine hydrolyzing) (EC 6.3.4.2). Genes: pyrG (G7082_10545, A0A6G8AUZ5)
  UTP + L-glutamine + ATP + H2O = CTP + L-glutamate + ADP + phosphate + 2 H(+) [RHEA:26426]
  L-glutamine + H2O = L-glutamate + NH4(+) [RHEA:15889]
  UTP + NH4(+) + ATP = CTP + ADP + phosphate + 2 H(+) [RHEA:16597]
